Anaplerotic Reactions in Lactobacillus apinorum Fhon13
Subsystem of EMBL GEMs Lactobacillus apinorum Fhon13, a genome-scale metabolic model of Lactobacillus apinorum Fhon13. It holds 3 reactions and 3 genes.
The model file names no subsystems; reactions are grouped by the subsystem or pathway that their identifiers have in BiGG, VMH, KEGG or MetaCyc, so a group may be only a fragment of its pathway.

reaction | equation | compartment | EC | gene rule | PMID
Malic enzyme (NAD) | L-Malate + NAD+ -> CO2 + NADH + Pyruvate | cytosol | 1.1.1.39 | WP_053950587.1 | -
Inorganic diphosphatase | H2O + Diphosphate -> H+ + 2 Phosphate | cytosol | 3.6.1.1 | WP_053949657.1 or WP_053949982.1 | -
Inorganic triphosphatase | H2O + Inorganic triphosphate -> H+ + Phosphate + Diphosphate | cytosol | 3.6.1.25 | WP_053949657.1 | -